One subsystem of Path2Models BMID000000140718, a genome-scale metabolic model of Acidovorax citrulli (strain AAC00-1): 64 reactions and 76 genes.
The model assigns no subsystems; reactions are grouped by the KEGG pathway of their KEGG reaction, so a group may be only a fragment of its pathway. Arrows are two-way because the pipeline did not curate directions.

1. ATP:UMP phosphotransferase, EC 2.7.4.14, 2.7.4.22, 2.7.4.25, 2.7.4.4
   UDP + ADP ⇌ ATP + UMP(2-)  (intracellular)
   Genes: Aave_1825 or MetaCyc_GI5W_1844_MONOMER

2. UMP:diphosphate phospho-alpha-D-ribosyltransferase, EC 2.4.2.9
   uracil + 5-phosphoribosyl diphosphate ⇌ diphosphate(3-) + UMP(2-)  (intracellular)
   Genes: Aave_0909 or Aave_3218 or MetaCyc_GI5W_3255_MONOMER

3. Orotidine-5'-phosphate:diphosphate phospho-alpha-D-ribosyl-transferase, EC 2.4.2.10
   orotate + 5-phosphoribosyl diphosphate ⇌ diphosphate(3-) + orotidine 5'-phosphate(3-)  (intracellular)
   Genes: Aave_0289 or MetaCyc_GI5W_289_MONOMER

4. orotidine-5'-phosphate carboxy-lyase (UMP-forming), EC 4.1.1.23
   H(+) + orotidine 5'-phosphate(3-) ⇌ CO(2) + UMP(2-)  (intracellular)
   Genes: Aave_4696 or MetaCyc_GI5W_4758_MONOMER

5. N-Carbamoyl-beta-alanine amidohydrolase, EC 3.5.1.6
   2 H(+) + H2O + N-carbamoyl-beta-alaninate ⇌ CO(2) + beta-alanine zwitterion + NH4(+)  (intracellular)

6. CTP aminohydrolase, EC 3.5.4.13
   H(+) + H2O + CTP(3-) ⇌ UTP (3-) + NH4(+)  (intracellular)
   Genes: Aave_1144

7. UTP:ammonia ligase (ADP-forming), EC 6.3.4.2
   2 H(+) + CTP(3-) + ADP + phosphate ⇌ UTP (3-) + NH4(+) + ATP  (intracellular)
   Genes: Aave_1327

8. Cytosine aminohydrolase, EC 3.5.4.1
   H(+) + H2O + cytosine ⇌ NH4(+) + uracil  (intracellular)
   Genes: Aave_3221 or MetaCyc_GI5W_3258_MONOMER

9. dCTP aminohydrolase, EC 3.5.4.13, 3.5.4.14
   H(+) + H2O + dCTP(3-) ⇌ NH4(+) + dUTP(3-)  (intracellular)
   Genes: Aave_1144 or MetaCyc_GI5W_1148_MONOMER

10. dUTP nucleotidohydrolase, EC 3.6.1.19, 3.6.1.23
   H2O + dUTP(3-) ⇌ H(+) + diphosphate(3-) + dUMP  (intracellular)
   Genes: Aave_1329 or Aave_3578 or MetaCyc_GI5W_1334_MONOMER

11. ATP:dUMP phosphotransferase, EC 2.7.4.14, 2.7.4.22, 2.7.4.25, 2.7.4.4, 2.7.4.9, 2.7.4.-
   dUDP + ADP ⇌ dUMP + ATP  (intracellular)
   Genes: Aave_3412

12. 5,10-Methylenetetrahydrofolate:dUMP C-methyltransferase, EC 2.1.1.45
   (6R)-5,10-methylenetetrahydrofolate + dUMP ⇌ dTMP + dihydrofolate(2-)  (intracellular)
   Genes: Aave_1450 or MetaCyc_GI5W_1460_MONOMER

13. ATP:dTMP phosphotransferase, EC 2.7.4.12, 2.7.4.9
   dTDP + ADP ⇌ dTMP + ATP  (intracellular)
   Genes: Aave_3412 or MetaCyc_GI5W_3452_MONOMER

14. Thymidylate 5'-phosphohydrolase, EC 3.1.3.35, 3.1.3.5
   H2O + dTMP ⇌ thymidine + phosphate  (intracellular)
   Genes: Aave_1414 or Aave_3975 or Aave_4022

15. ATP:thymidine 5'-phosphotransferase, EC 2.7.1.21
   H(+) + dTMP + ADP ⇌ ATP + thymidine  (intracellular)

16. thymidine:phosphate deoxy-alpha-D-ribosyltransferase, EC 2.4.2.2, 2.4.2.4
   thymidine + phosphate ⇌ thymine + 2-deoxy-alpha-D-ribose 1-phosphate(2-)  (intracellular)

17. 5-Methylcytosine aminohydrolase, EC 3.5.4.1
   H(+) + H2O + 5-methylcytosine ⇌ NH4(+) + thymine  (intracellular)
   Genes: Aave_3221

18. Cytidine aminohydrolase, EC 3.5.4.5
   H(+) + H2O + cytidine ⇌ NH4(+) + uridine  (intracellular)

19. dCMP aminohydrolase, EC 3.5.4.12, 3.5.4.14
   H(+) + H2O + dCMP(2-) ⇌ NH4(+) + dUMP  (intracellular)
   Genes: MetaCyc_GI5W_1087_MONOMER or MetaCyc_GI5W_1098_MONOMER or MetaCyc_GI5W_3117_MONOMER

20. Uridine 5'-monophosphate phosphohydrolase, EC 3.1.3.1, 3.1.3.2, 3.1.3.25, 3.1.3.31, 3.1.3.5, 3.1.4.16
   H2O + UMP(2-) ⇌ uridine + phosphate  (intracellular)
   Genes: Aave_1414 or Aave_3975 or Aave_4022

21. GTP:uridine 5'-phosphotransferase, EC 2.7.1.48
   H(+) + uridine + GTP ⇌ H(+) + GDP(2-) + UMP(2-)  (intracellular)

22. GTP:cytidine 5'-phosphotransferase, EC 2.7.1.-, 2.7.1.48
   H(+) + cytidine + GTP ⇌ H(+) + GDP(2-) + CMP  (intracellular)

23. Uridine triphosphate pyrophosphohydrolase, EC 3.1.3.31, 3.1.4.1, 3.6.1.19, 3.6.1.23, 3.6.1.8, 3.6.1.9
   H(+) + diphosphate(3-) + UMP(2-) ⇌ UTP (3-) + H2O  (intracellular)
   Genes: Aave_3578

24. UTP:RNA uridylyltransferase, EC 2.7.7.48, 2.7.7.52, 2.7.7.6
   diphosphate(3-) + A 3'-phosphopolynucleotide ⇌ UTP (3-) + A 3'-phosphopolynucleotide  (intracellular)
   Genes: Aave_0626 or Aave_3584 or Aave_4530 or Aave_4531

25. polyribonucleotide:phosphate uridylyltransferase, EC 2.7.7.8
   UDP + A 3'-phosphopolynucleotide ⇌ A 3'-phosphopolynucleotide + phosphate  (intracellular)
   Genes: Aave_1259

26. CTP:RNA cytidylyltransferase (DNA-directed), EC 2.7.7.48, 2.7.7.6
   A 3'-phosphopolynucleotide + CTP(3-) ⇌ diphosphate(3-) + A 3'-phosphopolynucleotide  (intracellular)
   Genes: Aave_0626 or Aave_3584 or Aave_4530 or Aave_4531

27. polyribonucleotide:phosphate cytidylyltransferase, EC 2.7.7.8
   CDP + A 3'-phosphopolynucleotide ⇌ A 3'-phosphopolynucleotide + phosphate  (intracellular)
   Genes: Aave_1259

28. Deoxycytidine triphosphate:DNA deoxynucleotidyltransferase (DNA-directed), EC 2.7.7.7
   diphosphate(3-) + DNA ⇌ dCTP(3-) + DNA  (intracellular)
   Genes: Aave_0002 or Aave_0016 or Aave_1930 or Aave_2449 or Aave_2644 or Aave_3161 or Aave_3240 or Aave_3411 or Aave_4546

29. ATP:dCDP phosphotransferase, EC 2.7.4.6
   H(+) + ATP + dCDP ⇌ dCTP(3-) + ADP  (intracellular)
   Genes: Aave_1420 or MetaCyc_GI5W_1425_MONOMER

30. deoxythymidine triphosphate:DNA deoxynucleotidyltransferase (DNA-directed), EC 2.7.7.7
   diphosphate(3-) + DNA ⇌ dTTP(3-) + DNA  (intracellular)
   Genes: Aave_0002 or Aave_0016 or Aave_1930 or Aave_2449 or Aave_2644 or Aave_3161 or Aave_3240 or Aave_3411 or Aave_4546

31. ATP:dTDP phosphotransferase, EC 2.7.4.6
   H(+) + dTDP + ATP ⇌ dTTP(3-) + ADP  (intracellular)
   Genes: Aave_1420 or MetaCyc_GI5W_1425_MONOMER

32. ATP:UDP phosphotransferase, EC 2.7.4.6
   H(+) + UDP + ATP ⇌ UTP (3-) + ADP  (intracellular)
   Genes: Aave_1420 or MetaCyc_GI5W_1425_MONOMER

33. UTP:L-glutamine amido-ligase (ADP-forming), EC 6.3.4.2
   2 H(+) + CTP(3-) + ADP + L-glutamate + phosphate ⇌ UTP (3-) + H2O + ATP + L-glutamine zwitterion  (intracellular)
   Genes: Aave_1327 or MetaCyc_GI5W_1332_MONOMER

34. hydrogen-carbonate:L-glutamine amido-ligase (ADP-forming, carbamate-phosphorylating), EC 6.3.5.5
   H2O + 2 ATP + L-glutamine zwitterion + bicarbonate ⇌ 2 H(+) + carbamoyl phosphate(2-) + 2 ADP + L-glutamate + phosphate  (intracellular)
   Genes: Aave_2610 or Aave_2611 or MetaCyc_GI5W_2642_MONOMER or MetaCyc_GI5W_2643_MONOMER or MetaCyc_GI5W_3550_MONOMER

35. carbamoyl-phosphate:L-aspartate carbamoyltransferase, EC 2.1.3.2
   H(+) + N-carbamoyl-L-aspartate(2-) + phosphate ⇌ carbamoyl phosphate(2-) + L-aspartate(1-)  (intracellular)
   Genes: Aave_0910 or Aave_1310 or MetaCyc_GI5W_914_MONOMER or MetaCyc_GI5W_1315_MONOMER

36. UTP phosphohydrolase, EC 3.1.3.31, 3.1.3.8, 3.6.1.15, 3.6.1.28, 3.6.1.3, 3.6.1.39, 3.6.1.5, 3.6.1.6, 3.6.1.9, 3.6.3.44, 3.6.4.1, 3.6.4.12, 3.6.4.13, 3.6.4.2, 3.6.4.8, 3.6.4.9
   H(+) + H(+) + UDP + phosphate ⇌ UTP (3-) + H2O  (intracellular)

37. ATP:uridine 5'-phosphotransferase, EC 2.7.1.48
   H(+) + ADP + UMP(2-) ⇌ uridine + ATP  (intracellular)

38. Uridine:phosphate alpha-D-ribosyltransferase, EC 2.4.2.2, 2.4.2.3
   uridine + phosphate ⇌ uracil + alpha-D-ribose 1-phosphate(2-)  (intracellular)

39. 5,6-Dihydrouracil:NADP+ oxidoreductase, EC 1.3.1.1, 1.3.1.2
   H(+) + uracil + NADPH ⇌ NADP(+) + 5,6-dihydrouracil  (intracellular)
   Genes: Aave_0967 or MetaCyc_GI5W_971_MONOMER

40. 5,6-Dihydrouracil amidohydrolase, EC 3.5.2.2
   H2O + 5,6-dihydrouracil ⇌ H(+) + N-carbamoyl-beta-alaninate  (intracellular)
   Genes: Aave_0969 or MetaCyc_GI5W_973_MONOMER

41. 5,6-Dihydrouracil:NAD+ oxidoreductase, EC 1.3.1.1
   H(+) + NADH(2-) + uracil ⇌ 5,6-dihydrouracil + NAD(+)  (intracellular)
   Genes: Aave_0967 or MetaCyc_GI5W_971_MONOMER

42. (S)-dihydroorotate:NAD+ oxidoreductase, EC 1.3.1.14, 1.3.3.2, 1.3.99.11
   H(+) + NADH(2-) + orotate ⇌ (S)-dihydroorotate + NAD(+)  (intracellular)
   Genes: Aave_2455

43. (S)-dihydroorotate amidohydrolase, EC 3.5.2.3
   H2O + (S)-dihydroorotate ⇌ H(+) + N-carbamoyl-L-aspartate(2-)  (intracellular)
   Genes: Aave_0911 or Aave_4319 or MetaCyc_GI5W_915_MONOMER or MetaCyc_GI5W_4366_MONOMER

44. (S)-dihydroorotate:fumarate oxidoreductase, EC 1.3.98.1
   orotate + succinate(2-) ⇌ (S)-dihydroorotate + fumarate(2-)  (intracellular)
   Genes: Aave_2455 or MetaCyc_GI5W_2486_MONOMER

45. (S)-dihydroorotate:quinone oxidoreductase, EC 1.3.5.2
   orotate + a quinol ⇌ a quinone + (S)-dihydroorotate  (intracellular)
   Genes: Aave_2455

46. 5,6-Dihydrothymine:NAD+ oxidoreductase, EC 1.3.1.1
   H(+) + NADH(2-) + thymine ⇌ 5,6-dihydrothymine + NAD(+)  (intracellular)
   Genes: Aave_0967 or MetaCyc_GI5W_971_MONOMER

47. 5,6-Dihydrothymine:NADP+ oxidoreductase, EC 1.3.1.2
   H(+) + thymine + NADPH ⇌ NADP(+) + 5,6-dihydrothymine  (intracellular)
   Genes: Aave_0967 or MetaCyc_GI5W_971_MONOMER

48. 5,6-Dihydrothymine amidohydrolase, EC 3.5.2.2
   H2O + 5,6-dihydrothymine ⇌ H(+) + 3-ureido-isobutyrate  (intracellular)
   Genes: Aave_0969 or MetaCyc_GI5W_973_MONOMER

49. NADPH:oxidized-thioredoxin oxidoreductase, EC 1.6.4.5, 1.8.1.9
   H(+) + thioredoxin disulfide + NADPH ⇌ thioredoxin + NADP(+)  (intracellular)
   Genes: Aave_1078 or Aave_3058 or Aave_3427

50. 2'-Deoxyuridine 5'-diphosphate:oxidized-thioredoxin 2'-oxidoreductase, EC 1.17.4.1
   thioredoxin + UDP ⇌ thioredoxin disulfide + H2O + dUDP  (intracellular)
   Genes: Aave_0667 or Aave_0863 or Aave_0864 or MetaCyc_GI5W_669_MONOMER or MetaCyc_GI5W_866_MONOMER or MetaCyc_GI5W_867_MONOMER

51. ATP:dUDP phosphotransferase, EC 2.7.4.6
   H(+) + ATP + dUDP ⇌ dUTP(3-) + ADP  (intracellular)
   Genes: Aave_1420

52. 2'-Deoxycytidine diphosphate:oxidized-thioredoxin 2'-oxidoreductase, EC 1.17.4.1
   thioredoxin + CDP ⇌ thioredoxin disulfide + H2O + dCDP  (intracellular)
   Genes: Aave_0667 or Aave_0863 or Aave_0864

53. uracil hydro-lyase (adding D-ribose 5-phosphate;pseudouridine-5'-phosphate-forming), EC 3.2.-.-, 4.2.1.70
   H2O + pseudouridine 5'-phosphate(2-) ⇌ uracil + D-ribose 5-phosphate  (intracellular)
   Genes: MetaCyc_GI5W_1178_MONOMER or MetaCyc_GI5W_1221_MONOMER or MetaCyc_GI5W_3420_MONOMER

54. UDP phosphohydrolase, EC 3.1.3.31, 3.6.1.15, 3.6.1.22, 3.6.1.42, 3.6.1.5, 3.6.1.6, 3.6.1.9, 3.6.4.9
   UDP + H2O ⇌ H(+) + UMP(2-) + phosphate  (intracellular)

55. Cytidine-5'-monophosphate phosphohydrolase, EC 3.1.3.1, 3.1.3.2, 3.1.3.5
   H2O + CMP ⇌ cytidine + phosphate  (intracellular)
   Genes: Aave_1414 or Aave_3975 or Aave_4022

56. ATP:cytidine 5'-phosphotransferase, EC 2.7.1.-, 2.7.1.48, 2.7.1.76
   H(+) + CMP + ADP ⇌ ATP + cytidine  (intracellular)

57. 2'-Deoxycytidine 5'-monophosphate phosphohydrolase, EC 3.1.3.-, 3.1.3.5
   H2O + dCMP(2-) ⇌ 2'-deoxycytidine + phosphate  (intracellular)
   Genes: Aave_1414 or Aave_3975 or Aave_4022

58. 2',3'-Cyclic UMP 3'-nucleotidohydrolase, EC 3.1.4.16
   H2O + 2',3'-cyclic UMP ⇌ H(+) + 3'-UMP  (intracellular)
   Genes: Aave_3782

59. 2',3'-Cyclic CMP 3'-nucleotidohydrolase, EC 3.1.4.16
   H2O + 2',3'-cyclic CMP ⇌ H(+) + 3'-CMP  (intracellular)
   Genes: Aave_3782

60. ATP:pseudouridine 5'-phosphotransferase, EC 2.7.1.83
   H(+) + pseudouridine 5'-phosphate(2-) + ADP ⇌ ATP + pseudouridine  (intracellular)

61. ATP:CDP phosphotransferase, EC 2.7.4.3, 2.7.4.6
   H(+) + CDP + ATP ⇌ CTP(3-) + ADP  (intracellular)
   Genes: Aave_1420 or MetaCyc_GI5W_1425_MONOMER

62. CTP phosphohydrolase, EC 3.1.3.2, 3.1.3.8, 3.1.4.16, 3.1.4.37, 3.6.1.15, 3.6.1.28, 3.6.1.3, 3.6.1.5, 3.6.1.6, 3.6.1.9, 3.6.3.44, 3.6.4.1, 3.6.4.12, 3.6.4.13, 3.6.4.2, 3.6.4.8, 3.6.4.9
   H2O + CTP(3-) ⇌ H(+) + CDP + phosphate  (intracellular)

63. ATP:CMP phosphotransferase, EC 2.7.4.14, 2.7.4.25, 2.7.4.3
   CDP + ADP ⇌ ATP + CMP  (intracellular)

64. CDP phosphohydrolase, EC 3.1.3.2, 3.1.3.31, 3.1.4.16, 3.1.4.37, 3.6.1.15, 3.6.1.5, 3.6.1.6, 3.6.1.9, 3.6.4.9
   H2O + CDP ⇌ H(+) + CMP + phosphate  (intracellular)

Subsystem: Pyrimidine metabolism